Organism: Hordeum vulgare
Source: MapMan bin assignment (PLAZA 5.0)

Genes assigned to this bin (5):
Horvu_MOREX_3H01G013300, Horvu_MOREX_5H01G630300, Horvu_MOREX_4H01G194200, Horvu_MOREX_6H01G253500, Horvu_MOREX_7H01G528200

MapMan bin: Cytoskeleton organisation > microtubular network > microtubule dynamics > microtubule-stabilizing factor (WDL)
Identifier: 20.1.5.2
Parent bin: Cytoskeleton organisation > microtubular network > microtubule dynamics
